Aminoacyl-tRNA biosynthesis - Trichlorobacter lovleyi
KEGG pathway glo00970
Organism: Trichlorobacter lovleyi (Prokaryotes > Bacteria > Thermodesulfobacteriota > Trichlorobacter)
Derived from the reference map by orthology, which does not show that the pathway is active here.
Class: Genetic Information Processing > Translation

## Reactions
* L-Tyrosine => L-Tyrosyl-tRNA(Tyr). ATP + L-Tyrosine + tRNA(Tyr) <=> AMP + Diphosphate + L-Tyrosyl-tRNA(Tyr) (R02918, EC 6.1.1.1). Catalysed by tyrosyl-tRNA synthetase: Glov_3502.
* L-Alanine => L-Alanyl-tRNA. ATP + L-Alanine + tRNA(Ala) <=> AMP + Diphosphate + L-Alanyl-tRNA (R03038, EC 6.1.1.7). Catalysed by alanyl-tRNA synthetase: Glov_3154.
* L-Arginine => L-Arginyl-tRNA(Arg). ATP + L-Arginine + tRNA(Arg) <=> AMP + Diphosphate + L-Arginyl-tRNA(Arg) (R03646, EC 6.1.1.19). Catalysed by arginyl-tRNA synthetase: Glov_1137.
* L-Asparagine => L-Asparaginyl-tRNA(Asn). ATP + L-Asparagine + tRNA(Asn) <=> AMP + Diphosphate + L-Asparaginyl-tRNA(Asn) (R03648, EC 6.1.1.22). Catalysed by asparaginyl-tRNA synthetase: Glov_2729.
* L-Asparaginyl-tRNA(Asn) => L-Aspartyl-tRNA(Asn). L-Asparaginyl-tRNA(Asn) + L-Glutamate + Orthophosphate + ADP <=> L-Aspartyl-tRNA(Asn) + L-Glutamine + ATP + H2O (R04212, EC 6.3.5.6). Catalysed by aspartyl-tRNA(Asn)/glutamyl-tRNA(Gln) amidotransferase subunit A: Glov_3193; aspartyl-tRNA(Asn)/glutamyl-tRNA(Gln) amidotransferase subunit B: Glov_3194; aspartyl-tRNA(Asn)/glutamyl-tRNA(Gln) amidotransferase subunit C: Glov_3192.
* L-Cysteine => L-Cysteinyl-tRNA(Cys). ATP + L-Cysteine + tRNA(Cys) <=> AMP + Diphosphate + L-Cysteinyl-tRNA(Cys) (R03650, EC 6.1.1.16). Catalysed by cysteinyl-tRNA synthetase: Glov_0404.
* L-Glutamine => Glutaminyl-tRNA. ATP + L-Glutamine + tRNA(Gln) <=> AMP + Diphosphate + Glutaminyl-tRNA (R03652, EC 6.1.1.18). Catalysed by glutaminyl-tRNA synthetase: Glov_2128.
* Glutaminyl-tRNA => L-Glutamyl-tRNA(Gln). Glutaminyl-tRNA + L-Glutamate + Orthophosphate + ADP <=> L-Glutamyl-tRNA(Gln) + L-Glutamine + ATP + H2O (R03905, EC 6.3.5.7). Catalysed by aspartyl-tRNA(Asn)/glutamyl-tRNA(Gln) amidotransferase subunit A: Glov_3193; aspartyl-tRNA(Asn)/glutamyl-tRNA(Gln) amidotransferase subunit B: Glov_3194; aspartyl-tRNA(Asn)/glutamyl-tRNA(Gln) amidotransferase subunit C: Glov_3192.
* Glycine => Glycyl-tRNA(Gly). ATP + Glycine + tRNA(Gly) <=> AMP + Diphosphate + Glycyl-tRNA(Gly) (R03654, EC 6.1.1.14). Catalysed by glycyl-tRNA synthetase alpha chain: Glov_1023; glycyl-tRNA synthetase beta chain: Glov_1022.
* L-Histidine => L-Histidyl-tRNA(His). ATP + L-Histidine + tRNA(His) <=> AMP + Diphosphate + L-Histidyl-tRNA(His) (R03655, EC 6.1.1.21). Catalysed by histidyl-tRNA synthetase: Glov_1761.
* L-Isoleucine => L-Isoleucyl-tRNA(Ile). ATP + L-Isoleucine + tRNA(Ile) <=> AMP + Diphosphate + L-Isoleucyl-tRNA(Ile) (R03656, EC 6.1.1.5). Catalysed by isoleucyl-tRNA synthetase: Glov_0981.
* L-Leucine => L-Leucyl-tRNA. ATP + L-Leucine + tRNA(Leu) <=> AMP + Diphosphate + L-Leucyl-tRNA (R03657, EC 6.1.1.4). Catalysed by leucyl-tRNA synthetase: Glov_2116.
* L-Lysine => L-Lysyl-tRNA. ATP + L-Lysine + tRNA(Lys) <=> AMP + Diphosphate + L-Lysyl-tRNA (R03658, EC 6.1.1.6). Catalysed by lysyl-tRNA synthetase, class II: Glov_0757.
* L-Methionine => L-Methionyl-tRNA. ATP + L-Methionine + tRNA(Met) <=> AMP + Diphosphate + L-Methionyl-tRNA (R03659, EC 6.1.1.10). Catalysed by methionyl-tRNA synthetase: Glov_1949.
* L-Methionyl-tRNA + 10-Formyltetrahydrofolate <=> Tetrahydrofolate + N-Formylmethionyl-tRNA (R03940, EC 2.1.2.9). Catalysed by methionyl-tRNA formyltransferase: Glov_1539, Glov_3217.
* L-Phenylalanine => L-Phenylalanyl-tRNA(Phe). ATP + L-Phenylalanine + tRNA(Phe) <=> AMP + Diphosphate + L-Phenylalanyl-tRNA(Phe) (R03660, EC 6.1.1.20). Catalysed by phenylalanyl-tRNA synthetase alpha chain: Glov_1873; phenylalanyl-tRNA synthetase beta chain: Glov_1874.
* L-Proline => L-Prolyl-tRNA(Pro). ATP + L-Proline + tRNA(Pro) <=> AMP + Diphosphate + L-Prolyl-tRNA(Pro) (R03661, EC 6.1.1.15). Catalysed by prolyl-tRNA synthetase: Glov_1909.
* L-Serine => L-Seryl-tRNA(Ser). ATP + L-Serine + tRNA(Ser) <=> AMP + Diphosphate + L-Seryl-tRNA(Ser) (R03662, EC 6.1.1.11). Catalysed by seryl-tRNA synthetase: Glov_3236.
* L-Threonine => L-Threonyl-tRNA(Thr). ATP + L-Threonine + tRNA(Thr) <=> AMP + Diphosphate + L-Threonyl-tRNA(Thr) (R03663, EC 6.1.1.3). Catalysed by threonyl-tRNA synthetase: Glov_1869.
* L-Tryptophan => L-Tryptophanyl-tRNA(Trp). ATP + L-Tryptophan + tRNA(Trp) <=> AMP + Diphosphate + L-Tryptophanyl-tRNA(Trp) (R03664, EC 6.1.1.2). Catalysed by tryptophanyl-tRNA synthetase: Glov_1882.
* L-Valine => L-Valyl-tRNA(Val). ATP + L-Valine + tRNA(Val) <=> AMP + Diphosphate + L-Valyl-tRNA(Val) (R03665, EC 6.1.1.9). Catalysed by valyl-tRNA synthetase: Glov_2538.
* L-Aspartate => L-Aspartyl-tRNA(Asp). tRNA(Asp) + L-Aspartate + ATP <=> L-Aspartyl-tRNA(Asp) + Diphosphate + AMP (R05577, EC 6.1.1.12). Catalysed by aspartyl-tRNA synthetase: Glov_1622.
* L-Glutamate => L-Glutamyl-tRNA(Glu). tRNA(Glu) + L-Glutamate + ATP <=> L-Glutamyl-tRNA(Glu) + Diphosphate + AMP (R05578, EC 6.1.1.17). Catalysed by glutamyl-tRNA synthetase: Glov_0584.
* L-Serine => L-Seryl-tRNA(Sec). ATP + L-Serine + tRNA(Sec) <=> AMP + Diphosphate + L-Seryl-tRNA(Sec) (R08218, EC 6.1.1.11). Catalysed by seryl-tRNA synthetase: Glov_3236.
* L-Seryl-tRNA(Sec) => L-Selenocysteinyl-tRNA(Sec). L-Seryl-tRNA(Sec) + Selenophosphoric acid <=> L-Selenocysteinyl-tRNA(Sec) + Orthophosphate (R08219, EC 2.9.1.1). Catalysed by L-seryl-tRNA(Ser) seleniumtransferase: Glov_0873.

## Other genes on the map
* Glov_R0007: tRNA-Ala [K14218]
* Glov_R0023: tRNA-Ala [K14218]
* Glov_R0029: tRNA-Ala [K14218]
* Glov_R0011: tRNA-Arg [K14219]
* Glov_R0027: tRNA-Arg [K14219]
* Glov_R0044: tRNA-Arg [K14219]
* Glov_R0049: tRNA-Arg [K14219]
* Glov_R0010: tRNA-Asn [K14220]
* Glov_R0031: tRNA-Asp [K14221]
* Glov_R0033: tRNA-Asp [K14221]
* Glov_R0014: tRNA-Cys [K14222]
* Glov_R0039: tRNA-Gln [K14223]
* Glov_R0052: tRNA-Glu [K14224]
* Glov_R0017: tRNA-Gly [K14225]
* Glov_R0040: tRNA-Gly [K14225]
* Glov_R0045: tRNA-Gly [K14225]
* Glov_R0030: tRNA-His [K14226]
* Glov_R0006: tRNA-Ile [K14227]
* Glov_R0022: tRNA-Ile [K14227]
* Glov_R0002: tRNA-Leu [K14228]
* Glov_R0026: tRNA-Leu [K14228]
* Glov_R0034: tRNA-Leu [K14228]
* Glov_R0037: tRNA-Leu [K14228]
* Glov_R0038: tRNA-Leu [K14228]
* Glov_R0053: tRNA-Lys [K14229]
* Glov_R0004: tRNA-Met [K14230]
* Glov_R0012: tRNA-Met [K14230]
* Glov_R0013: tRNA-Met [K14230]
* Glov_R0047: tRNA-Phe [K14231]
* Glov_R0035: tRNA-Pro [K14232]
* Glov_R0036: tRNA-Pro [K14232]
* Glov_R0054: tRNA-Pro [K14232]
* Glov_R0001: tRNA-Ser [K14233]
* Glov_R0046: tRNA-Ser [K14233]
* Glov_R0048: tRNA-Ser [K14233]
* Glov_R0051: tRNA-Ser [K14233]
* Glov_R0015: tRNA-Thr [K14234]
* Glov_R0018: tRNA-Thr [K14234]
* Glov_R0042: tRNA-Thr [K14234]
* Glov_R0019: tRNA-Trp [K14235]
* Glov_R0016: tRNA-Tyr [K14236]
* Glov_R0020: tRNA-Val [K14237]
* Glov_R0028: tRNA-Val [K14237]
* Glov_R0032: tRNA-Val [K14237]
* Glov_R0050: tRNA-Sec [K14238]
